# Roseibium aggregatum LZB033

Carbohydrate-active enzymes of this genome, by CAZy family (locus or protein name [GenBank protein]).
Taxonomy ID: 187304
Lineage: cellular organisms; Bacteria; Pseudomonadati; Pseudomonadota; Alphaproteobacteria; Hyphomicrobiales; Stappiaceae; Roseibium
Glycoside Hydrolases (GH) in 34 proteins; GlycosylTransferases (GT) in 64 proteins; Polysaccharide Lyases (PL) in 2 proteins; Carbohydrate Esterases (CE) in 3 proteins; Carbohydrate-Binding Modules (CBM) in 6 proteins

GH1 (1): ST40_022440 [UFI02748.1]
GH2 (2): ST40_000930 [UFI03733.1]; ST40_011225 [UFI05673.1]
GH3 (1): ST40_016745 (NagZ) [UFI01682.1]
GH5 (1): ST40_011260 [UFI05680.1]
GH8 (1): ST40_024755 [UFI03189.1]
GH13 (1): ST40_008360 [UFI05128.1]
GH16 (1): ST40_024535 [UFI03145.1]
GH20 (1): ST40_016435 [UFI01626.1]
GH23 (4): ST40_022695 [UFI06273.1]; ST40_019925 [UFI02263.1]; ST40_013020 [UFI06005.1]; ST40_019540 [UFI02194.1]
GH24 (1): ST40_022820 [UFI02817.1]
GH25 (2): ST40_002210 [UFI03966.1]; ST40_018765 [UFI02050.1]
GH31 (1): ST40_000950 [UFI03737.1]
GH36 (1): ST40_025970 [UFI03420.1]
GH42 (1): ST40_025995 [UFI03425.1]
GH43+CBM91 (1): ST40_005165 [UFI04526.1]
GH51 (1): ST40_027335 [UFI06418.1]
GH63 (1): ST40_025795 [UFI03387.1]
GH102 (1): ST40_004465 [UFI04396.1]
GH103 (5): ST40_013660 [UFI01090.1]; ST40_000365 [UFI03629.1]; ST40_006460 [UFI04767.1]; ST40_021550 [UFI02574.1]; ST40_015165 [UFI01383.1]
GH114 (1): ST40_017420 [UFI01804.1]
GH186 (2): ST40_027610 [UFI06470.1]; ST40_022235 [UFI02709.1]
GH188 (1): ST40_013590 [UFI01077.1]
GHnc (2): ST40_009985 [UFI05435.1]; ST40_017860 [UFI01885.1]
GT1 (3): ST40_012805 [UFI05965.1]; ST40_012790 [UFI05962.1]; ST40_012470 [UFI05902.1]
GT2 (16): ST40_008355 [UFI05127.1]; ST40_021695 [UFI02603.1]; ST40_011240 [UFI05676.1]; ST40_006980 [UFI04860.1]; ST40_024745 (BcsA) [UFI03187.1]; ST40_009565 [UFI05355.1]; ST40_022245 (MdoH) [UFI02711.1]; ST40_001565 [UFI03846.1]; ST40_007395 [UFI04942.1]; ST40_024585 [UFI03155.1]; ST40_019320 [UFI02153.1]; ST40_016305 [UFI01601.1]; ST40_028235 [UFI06591.1]; ST40_008925 [UFI06161.1]; ST40_005525 [UFI04594.1]; ST40_011175 (MdoH) [UFI05664.1]
GT2+GT2 (1): ST40_014035 [UFI01164.1]
GT2+GT4 (1): ST40_024545 [UFI03147.1]
GT4 (18): ST40_011190 [UFI05667.1]; ST40_012800 [UFI05964.1]; ST40_028275 [UFI06599.1]; ST40_024560 [UFI03150.1]; ST40_002900 [UFI06112.1]; ST40_021835 [UFI02631.1]; ST40_012560 [UFI05919.1]; ST40_028230 [UFI06590.1]; ST40_005520 [UFI04593.1]; ST40_026960 (fragment) [UFI06688.1]; ST40_023200 [UFI02891.1]; ST40_011265 [UFI05681.1]; ST40_014065 [UFI01169.1]; ST40_024610 [UFI03160.1]; ST40_024575 [UFI03153.1]; ST40_028195 [UFI06583.1]; ST40_012795 [UFI05963.1]; ST40_028185 [UFI06581.1]
GT8 (1): ST40_018845 [UFI02065.1]
GT11 (1): ST40_005510 [UFI04591.1]
GT17 (1): ST40_020555 [UFI02385.1]
GT19 (1): ST40_018030 (LpxB) [UFI01919.1]
GT25 (1): ST40_005505 [UFI04590.1]
GT26 (1): ST40_011275 [UFI05683.1]
GT28 (2): ST40_002765 [UFI04074.1]; ST40_022595 (MurG) [UFI02776.1]
GT30 (1): ST40_009210 [UFI05288.1]
GT41 (1): ST40_025205 [UFI03274.1]
GT51 (6): ST40_018400 [UFI06239.1]; ST40_004415 [UFI04387.1]; ST40_003430 (MtgA) [UFI04202.1]; ST40_019945 [UFI02267.1]; ST40_008115 [UFI05080.1]; ST40_013680 (PbpC) [UFI01094.1]
GT83 (1): ST40_012935 [UFI05989.1]
GT107 (3): ST40_011500 [UFI05722.1]; ST40_011395 [UFI05704.1]; ST40_015755 [UFI01496.1]
GT119 (1): ST40_022600 (FtsW) [UFI02777.1]
GTnc (3): ST40_002775 (fragment) [UFI04076.1]; ST40_011490 (PseG) [UFI05720.1]; ST40_025220 [UFI03277.1]
PL1 (1): ST40_028215 [UFI06587.1]
PLnc (1): ST40_003580 [UFI06116.1]
CE4 (1): ST40_008690 (PuuE) [UFI06158.1]
CE9 (1): ST40_016520 (NagA) [UFI01641.1]
CE11 (1): ST40_022560 (LpxC) [UFI02770.1]
CBM50 (4): ST40_021235 (LysM) [UFI02514.1]; ST40_014465 [UFI01247.1]; ST40_020905 [UFI02452.1]; ST40_016795 [UFI01691.1]
CBMnc (1): ST40_012550 [UFI05917.1]